SLC19A1
Organism: Homo sapiens

Predicted complexes listed under this subunit:
SLC19A1, CD164L2 [hu.MAP, hu.MAP3]